Guanine degradation in Caballeronia fortuita

Class: Purine metabolism. Proteins placed by automatic annotation (unreviewed entries).

Sub-pathway: xanthine from guanine
Step 1 of 1: guanine deaminase (EC 3.5.4.3). Genes: AWB77_03451 (A0A158BZU7)
  guanine + H2O + H(+) = xanthine + NH4(+) [RHEA:14665]
